CRISPR-Cas system in Leptogranulimonas caecicola TOC12

Genome GCF_023168405.1 (Actinomycetota); 1 of 46 orthologous groups present.

- Cas3, CRISPR-Cas type I system-associated endonuclease/helicase Cas3 (COG1203): OR601_RS07140 (WP_265591521.1, 436 aa)
Not found in this genome: Csm5 (COG1332), Cmr4 (COG1336), Csm3 (COG1337), Cas2 (COG1343), Cas10 (COG1353), Cmr1 (COG1367), Csm2 (COG1421), Cas4 (COG1468), Csx1 (COG1517), Cas1 (COG1518), Csm4 (COG1567), Cas6 (COG1583), Cmr6 (COG1604), Cas5 (COG1688), Cmr3 (COG1769), Cas7 (COG1857), Cas3 (COG2254), Cmr5 (COG3337), Csa3 (COG3415), Cas9 (COG3513), Cas7 (COG3649), Csm6 (COG4006), Cas4 (COG4343), Cas6a (COG5551), Cas10d (COG5930), Cas12a (COG5931), Cas3f (COG5932), Cas5f (COG5933), Cas6e (COG5934), Cas6f (COG5935), Cas7f (COG5936), Cas8a4 (COG5937), Cas8b1 (COG5938), Cas8b2 (COG5939), Cas8b3 (COG5940), Cas8c (COG5941), Cas8e (COG5942), Cas8f (COG5943), Cas8g1 (COG5944), Csb1gr7 (COG5945), Csb5gr5 (COG5946), Csc1gr5 (COG5947), Csc2gr7 (COG5948), Cse2gr11 (COG5949), Csx10gr5 (COG5950)
